L-lysine degradation via saccharopine pathway in Ostreibacterium oceani

Class: Amino-acid degradation. Proteins placed by automatic annotation (unreviewed entries).

Sub-pathway: glutaryl-CoA from L-lysine
Step 6 of 6: dihydrolipoyllysine-residue succinyltransferase (EC 2.3.1.61). Genes: odhB (GCU85_04505, A0A6N7ETW5)
  N(6)-[(R)-dihydrolipoyl]-L-lysyl-[protein] + succinyl-CoA = N(6)-[(R)-S(8)-succinyldihydrolipoyl]-L-lysyl-[protein] + CoA [RHEA:15213]
